Organism: Solanum tuberosum
Source: MapMan bin assignment (PLAZA 5.0)

MIP family (43):
XIP1-1-BETA, PGSC0003DMG402013710, LOC102587828, PGSC0003DMG400018823, PGSC0003DMG402020908, LOC102593589, PGSC0003DMG400005803, LOC102593526, LOC102589206, LOC102596712, LOC102587060, PGSC0003DMG400026706, PGSC0003DMG400011875, LOC102601534, LOC102602512, LOC102591890, PGSC0003DMG400008078, LOC102596615, LOC102587350, LOC102599870, LOC102595690, PGSC0003DMG400004980, LOC102582125, LOC102598096, PGSC0003DMG400026718,
PGSC0003DMG400009604, LOC102603645, LOC102602321, LOC102595835, LOC102591600, LOC102581374, LOC102581997, LOC102587816, LOC102595163, PGSC0003DMG400034609, LOC102588130, PGSC0003DMG400001640, LOC102585910, LOC102601661, PGSC0003DMG401020908, LOC102596028, LOC102601143, LOC102589703

Anion channel (4):
LOC102580958, LOC102582289, LOC102583824, LOC102586339

Anion channel (15):
- LOC107060828 (aluminum-activated malate transporter 8-like)
- PGSC0003DMG400035191
- LOC102600681 (aluminum-activated malate transporter 4-like)
- PGSC0003DMG400000121
- PGSC0003DMG400019625
- LOC102599551 (aluminum-activated malate transporter 9)
- PGSC0003DMG400029245
- LOC102599908 (aluminum-activated malate transporter 4-like)
- PGSC0003DMG400039398
- LOC102605699 (uncharacterized LOC102605699)
- PGSC0003DMG400018568
- LOC102606268 (aluminum-activated malate transporter 12-like)
- LOC102597376 (aluminum-activated malate transporter 9-like)
- PGSC0003DMG400028146
- LOC107060826 (aluminum-activated malate transporter 8-like)

Copper cation channel (7):
LOC102580231 LOC102606340 LOC102593875 PGSC0003DMG400042351 PGSC0003DMG400011086 LOC107062627 LOC102591949

Magnesium cation transporter (1):
PGSC0003DMG400003860

MCU calcium uniporter complex (8):
- LOC102580387 (calcium uniporter protein 2, mitochondrial-like)
- LOC102582557 (calcium uniporter protein 2, mitochondrial-like)
- LOC102586929 (calcium uniporter protein 6, mitochondrial-like)
- LOC102596881 (calcium uniporter protein 4, mitochondrial)
- LOC102601122 (calcium uniporter protein 2, mitochondrial)
- PGSC0003DMG400017023
- PGSC0003DMG400029176
- PGSC0003DMG402027676

Fluoride anion export channel (1):
- LOC102586507 (uncharacterized LOC102586507)

Mechanosensitive ion channel (1):
PGSC0003DMG400003809

VIC superfamily (36):
- KST1 (potassium channel KAT1-like)
- LOC102579778 (probable cyclic nucleotide-gated ion channel 14)
- LOC102582312 (potassium channel SKOR)
- LOC102583090 (cyclic nucleotide-gated ion channel 1)
- LOC102583901 (putative cyclic nucleotide-gated ion channel 15)
- LOC102586034 (two-pore potassium channel 1)
- LOC102586147 (two-pore potassium channel 1-like)
- LOC102586859 (putative cyclic nucleotide-gated ion channel 18)
- LOC102587625 (putative cyclic nucleotide-gated ion channel 15)
- LOC102589411 (cyclic nucleotide-gated ion channel 4-like)
- LOC102589750 (probable cyclic nucleotide-gated ion channel 16)
- LOC102590579 (ion channel DMI1-like)
- LOC102590601 (putative cyclic nucleotide-gated ion channel 8)
- LOC102590797 (two-pore potassium channel 5)
- LOC102593047 (two-pore potassium channel 3-like)
- LOC102595037 (cyclic nucleotide-gated ion channel 2)
- LOC102596228 (probable cyclic nucleotide-gated ion channel 5)
- LOC102596465 (potassium channel KAT3)
- LOC102597988 (putative cyclic nucleotide-gated ion channel 15)
- LOC102599698 (potassium channel KAT3-like)
- LOC102602102 (cyclic nucleotide-gated ion channel 1-like)
- LOC102602870 (potassium channel KAT3)
- LOC102603937 (cyclic nucleotide-gated ion channel 1-like)
- LOC102606277 (probable cyclic nucleotide-gated ion channel 17)
- PGSC0003DMG400000217
- PGSC0003DMG400000740
- PGSC0003DMG400001066
- PGSC0003DMG400008528
- PGSC0003DMG400014411
- PGSC0003DMG400018342
- PGSC0003DMG400021079
- PGSC0003DMG400029083
- PGSC0003DMG400031714
- PGSC0003DMG400040591
- SKT2 (potassium channel AKT2/3-like)
- SKT3 (potassium channel AKT2/3)

CorA family (11):
- LOC102580163 (magnesium transporter MRS2-3)
- LOC102581897 (magnesium transporter MRS2-1)
- LOC102584523 (magnesium transporter MRS2-I-like)
- LOC102592202 (uncharacterized LOC102592202)
- LOC102599216 (uncharacterized LOC102599216)
- LOC102599491 (magnesium transporter MRS2-4)
- LOC102602859 (zinc transport protein ZntB-like)
- LOC102604234 (uncharacterized LOC102604234)
- PGSC0003DMG400028316
- PGSC0003DMG401000463
- PGSC0003DMG401015074

AMT family (8):
LOC102578704 LOC102582511 LOC102585044 LOC102593437 LOC102601799 PGSC0003DMG400001508 PGSC0003DMG400019338 PGSC0003DMG400022523

Mechanosensitive ion channel (7):
- LOC102579345 (mechanosensitive ion channel protein 3, chloroplastic-like)
- LOC102579442 (mechanosensitive ion channel protein 10-like)
- LOC102605486 (mechanosensitive ion channel protein 8-like)
- LOC102581978 (mechanosensitive ion channel protein 10-like)
- LOC102588522 (mechanosensitive ion channel protein 6-like)
- LOC102603869 (mechanosensitive ion channel protein 2, chloroplastic)
- LOC102584802 (mechanosensitive ion channel protein 8-like)

Mechanosensitive cation channel (3):
LOC102579783 LOC102582034 LOC102601323

Calcium-permeable channel (9):
LOC102581221, LOC102589464, LOC102590290, LOC102601755, LOC102603906, LOC102604750, PGSC0003DMG400004926, PGSC0003DMG400011555, PGSC0003DMG401016434

Chloride anion channel (1):
LOC102585804

Ligand-gated cation channel (18):
- LOC102579176 (glutamate receptor 2.8-like)
- LOC102584394 (glutamate receptor 3.4-like)
- LOC102584934 (glutamate receptor 3.7-like)
- LOC102587316 (glutamate receptor 3.4-like)
- LOC102591706 (glutamate receptor 2.5-like)
- LOC102600393 (glutamate receptor 2.3-like)
- LOC102606129 (glutamate receptor 2.8-like)
- PGSC0003DMG400005556
- PGSC0003DMG400007968
- PGSC0003DMG400007969
- PGSC0003DMG400009185
- PGSC0003DMG400009914
- PGSC0003DMG400010714
- PGSC0003DMG400014663
- PGSC0003DMG400022954
- PGSC0003DMG400026522
- PGSC0003DMG401026519
- PGSC0003DMG402009161

MapMan bin: Solute transport > channels
Identifier: 24.3
Parent bin: Solute transport
Child terms with annotated genes: Solute transport > channels > MIP family (43); Solute transport > channels > anion channel (SLAC) (4); Solute transport > channels > anion channel (QUAC/ALMT) (15); Solute transport > channels > copper cation channel (COPT) (7); Solute transport > channels > magnesium cation transporter (MMgT) (1); Solute transport > channels > MCU calcium uniporter complex (8); Solute transport > channels > fluoride anion export channel (FEX) (1); Solute transport > channels > mechanosensitive ion channel (Piezo) (1); Solute transport > channels > VIC superfamily (36); Solute transport > channels > CorA family (11); Solute transport > channels > AMT family (8); Solute transport > channels > mechanosensitive ion channel (MSL) (7); Solute transport > channels > mechanosensitive cation channel (MCA) (3); Solute transport > channels > calcium-permeable channel (OSCA) (9); Solute transport > channels > chloride anion channel (VCCN) (1); Solute transport > channels > ligand-gated cation channel (GLR) (18)
